One subsystem of Gemmobacter-aquarius (paromita98/RECONSTRUCTION-OF-GENOME-SCALE-METABOLIC-MODEL), a genome-scale metabolic model of Paragemmobacter aquarius: 19 reactions.

1. Succinyl-CoA:acetyl-CoA C-acyltransferase, EC 2.3.1.9, 2.3.1.16
   CoA + 3-Oxoadipyl-CoA → Acetyl-CoA + Succinyl-CoA  (cytosol)

2. acetyl-CoA:propanoyl-CoA 2-C-acetyltransferase, EC 2.3.1.9, 2.3.1.16
   Acetyl-CoA + Propionyl-CoA ⇌ CoA + 2-Methylacetoacetyl-CoA  (cytosol)

3. butanoyl-CoA:acetyl-CoA C-butanoyltransferase, EC 2.3.1.9, 2.3.1.16
   Acetyl-CoA + Butyryl-CoA ⇌ CoA + 3-Oxohexanoyl-CoA  (cytosol)

4. Octanoyl-CoA:acetyl-CoA C-acyltransferase, EC 2.3.1.9, 2.3.1.16
   Acetyl-CoA + Octanoyl-CoA ⇌ CoA + 3-Oxodecanoyl-CoA  (cytosol)

5. myristoyl-CoA:acetylCoA C-myristoyltransferase, EC 2.3.1.9, 2.3.1.16
   Acetyl-CoA + Myristoyl-CoA ⇌ CoA + 3-Oxopalmitoyl-CoA  (cytosol)

6. Decanoyl-CoA:acetyl-CoA C-acyltransferase, EC 2.3.1.9, 2.3.1.16
   Acetyl-CoA + Decanoyl-CoA ⇌ CoA + 3-Oxododecanoyl-CoA  (cytosol)

7. Hexanoyl-CoA:acetyl-CoA C-acyltransferase, EC 2.3.1.9, 2.3.1.16
   Acetyl-CoA + Hexanoyl-CoA ⇌ CoA + 3-Oxooctanoyl-CoA  (cytosol)

8. rxn03796, EC 2.3.1.9, 2.3.1.16
   CoA + Benzoyl acetyl-CoA ⇌ H+ + Acetyl-CoA + Benzoyl-CoA  (cytosol)

9. Acyl-CoA:acetyl-CoA C-acyltransferase, EC 2.3.1.9, 2.3.1.16
   Acetyl-CoA + Acyl-CoA ⇌ CoA + 3-Oxoacyl-CoA  (cytosol)

10. Lauroyl-CoA:acetyl-CoA C-acyltransferase, EC 2.3.1.9, 2.3.1.16
   Acetyl-CoA + Lauroyl-CoA ⇌ CoA + 3-Oxotetradecanoyl-CoA  (cytosol)

11. rxn07681, EC 2.3.1.9, 2.3.1.16
   Acetyl-CoA + OPC6-CoA ⇌ CoA + 3-Oxo-OPC8-CoA  (cytosol)

12. rxn07685, EC 2.3.1.9, 2.3.1.16
   Acetyl-CoA + OPC4-CoA ⇌ CoA + 3-Oxo-OPC6-CoA  (cytosol)

13. rxn07689, EC 2.3.1.9, 2.3.1.16
   Acetyl-CoA + (+)-7-Isojasmonic acid CoA ⇌ CoA + 3-Oxo-OPC4-CoA  (cytosol)

14. rxn07727, EC 2.3.1.9, 2.3.1.16
   Acetyl-CoA + (4Z,7Z,10Z,13Z,16Z,19Z)-Docosahexaenoyl-CoA ⇌ CoA + (6Z,9Z,12Z,15Z,18Z,21Z)-3-Oxotetracosahexa-6,9,12,15,18,21-enoyl-CoA  (cytosol)

15. rxn07743, EC 2.3.1.9, 2.3.1.16
   Acetyl-CoA + (4Z,7Z,10Z,13Z,16Z)-Docosapentaenoyl-CoA ⇌ CoA + (6Z,9Z,12Z,15Z,18Z)-3-Oxotetracosapenta-6,9,12,15,18-enoyl-CoA  (cytosol)

16. 7-methyl-3-oxo-6-octenoyl-CoA:acetyl-CoA C-acyltransferase, EC 2.3.1.9, 2.3.1.16
   CoA + 7-Methyl-3-oxo-6-octenoyl-CoA ⇌ Acetyl-CoA + 5-Methylhex-4-enoyl-CoA  (cytosol)

17. 3-methylcrotonyl-CoA:acetyl-CoA C-acyltransferase, EC 2.3.1.9, 2.3.1.16
   CoA + 5-Methyl-3-oxo-4-hexenoyl-CoA ⇌ H+ + Acetyl-CoA + Dimethylacryloyl-CoA  (cytosol)

18. acetyl-CoA C-acyltransferase, putative / 3-ketoacyl-CoA thiolase, putative, EC 2.3.1.9, 2.3.1.16
   CoA + 3alpha,7alpha-Dihydroxy-5beta-24-oxocholestanoyl-CoA → Propionyl-CoA + Chenodeoxyglycocholoyl-CoA  (cytosol)

19. 3-ketoacyl-CoA thiolase, EC 2.3.1.9, 2.3.1.16
   CoA + 3-Oxostearoyl-CoA → H+ + Acetyl-CoA + Palmitoyl-CoA  (cytosol)

Subsystem: 4-ethylphenol degradation (anaerobic)